Organism: Ramlibacter rhizophilus. Proteins placed by automatic annotation (unreviewed entries).

Sub-pathway: UMP from uracil
Step 1 of 1: uracil phosphoribosyltransferase (EC 2.4.2.9). Genes: upp (EZ242_03515, A0A4Z0C0T9)
  UMP + diphosphate = 5-phospho-alpha-D-ribose 1-diphosphate + uracil [RHEA:13017]

Pathway: UMP biosynthesis via salvage pathway (pyrimidine metabolism) in Ramlibacter rhizophilus.
